# Apelin signaling pathway - Coregonus clupeaformis (lake whitefish)
KEGG pathway cclu04371
Organism: Coregonus clupeaformis (lake whitefish) (Eukaryotes > Animals > Fishes > other Teleostei)
The steps and any description are KEGG's general ones. This genome's genes are matched to them by orthology.
Class: Environmental Information Processing > Signal transduction

Apelin is an endogenous peptide capable of binding the apelin receptor (APJ), which was originally described as an orphan G-protein-coupled receptor. Apelin and APJ are widely expressed in various tissues and organ systems. They are implicated in different key physiological processes such as angiogenesis, cardiovascular functions, cell proliferation and energy metabolism regulation. On the other hand, this ligand receptor couple is also involved in several pathologies including diabetes, obesity, cardiovascular disease and cancer.

## Interactions and regulation (reference wiring, genes placed by orthology)
The complex of 121550867 [NOTCH3]/121569060 [NOTCH3] + 121558701 [JAG1]/121567369 [JAG1]/123480992 [JAG1] induces expression of 121531644 [CCND1] group (121531644 [CCND1], 121557697 [CCND1], 121573328 [CCND1], 121577046 [CCND1]).
apln activates 121541196 [APLNR] group (121541196 [APLNR], 121550312 [APLNR], 121557691 [APLNR], 121574276 [APLNR], 121582397 [APLNR], 121584147 [APLNR]).
apln represses expression of 121535276 [TGFBR1] group (121535276 [TGFBR1], 121549724 [TGFBR1], 121569133 [TGFBR1], 121580966 [TGFBR1]) and 121554620 [SERPINE1]/121572739 [SERPINE1].
121541196 [APLNR] group binds gnb1b group (gnb1b, gnb3a, gnb5b, gng10, gng12b, gng13b, gngt1, gngt2b, 121532236 [GNAI], 121537723 [GNAI], 121543601 [GNAI], 121546142 [GNAI], 121549044 [GNAI], 121574883 [GNAI], 121575227 [GNAI], 121575280 [GNAI], 121577016 [GNAI], 121577586 [GNAI], 121577636 [GNAI], 121578386 [GNAI], 121538443 [GNB1], 121545580 [GNB1], 121574862 [GNB1], 121573631 [GNB2], 121579830 [GNB2], 121571555 [GNB3], 121586434 [GNB3], 121533764 [GNB4], 121576523 [GNB4], 121540730 [GNB5], 121568060 [GNB5], 121539623 [GNG2], 121544618 [GNG2], 121541839 [GNG3], 121579490 [GNG3], 121580567 [GNG4], si:ch211-286b5.5, 121535562 [GNG5], 121551334 [GNG5], 121581074 [GNG5], 123482505 [GNG5], 123491302 [GNG5], 121587415 [GNG7], 121541228 [GNG8], 121565780 [GNG8], 121535037 [GNG12], 121539945 [GNG12], 121551447 [GNG12], 121568770 [GNG12], 121580743 [GNG12], 121538660 [GNG13], 121572968 [GNGT1], 121550472 [GNGT2], 121570556 [GNGT2]), gnb3a group (gnb1b, gnb3a, gnb5b, gng10, gng12b, gng13b, gngt1, gngt2b, 121551276 [GNAQ], 121573520 [GNAQ], 121582810 [GNAQ], 121584547 [GNAQ], 121538443 [GNB1], 121545580 [GNB1], 121574862 [GNB1], 121573631 [GNB2], 121579830 [GNB2], 121571555 [GNB3], 121586434 [GNB3], 121533764 [GNB4], 121576523 [GNB4], 121540730 [GNB5], 121568060 [GNB5], 121539623 [GNG2], 121544618 [GNG2], 121541839 [GNG3], 121579490 [GNG3], 121580567 [GNG4], si:ch211-286b5.5, 121535562 [GNG5], 121551334 [GNG5], 121581074 [GNG5], 123482505 [GNG5], 123491302 [GNG5], 121587415 [GNG7], 121541228 [GNG8], 121565780 [GNG8], 121535037 [GNG12], 121539945 [GNG12], 121551447 [GNG12], 121568770 [GNG12], 121580743 [GNG12], 121538660 [GNG13], 121572968 [GNGT1], 121550472 [GNGT2], 121570556 [GNGT2]) and gnb5b group (gnb1b, gnb3a, gnb5b, gng10, gng12b, gng13b, gngt1, gngt2b, 121547385 [GNA13], 121551455 [GNA13], 121569987 [GNA13], 121584357 [GNA13], 121538443 [GNB1], 121545580 [GNB1], 121574862 [GNB1], 121573631 [GNB2], 121579830 [GNB2], 121571555 [GNB3], 121586434 [GNB3], 121533764 [GNB4], 121576523 [GNB4], 121540730 [GNB5], 121568060 [GNB5], 121539623 [GNG2], 121544618 [GNG2], 121541839 [GNG3], 121579490 [GNG3], 121580567 [GNG4], si:ch211-286b5.5, 121535562 [GNG5], 121551334 [GNG5], 121581074 [GNG5], 123482505 [GNG5], 123491302 [GNG5], 121587415 [GNG7], 121541228 [GNG8], 121565780 [GNG8], 121535037 [GNG12], 121539945 [GNG12], 121551447 [GNG12], 121568770 [GNG12], 121580743 [GNG12], 121538660 [GNG13], 121572968 [GNGT1], 121550472 [GNGT2], 121570556 [GNGT2]).
121541196 [APLNR] group indirectly induces expression of pik3c3/121543270 [PIK3R4]/123492728 [PIK3R4].
gnb1b group activates pik3cg group (pik3cg, si:rp71-17i16.5, 121543663 [PIK3CG], 121550898 [PIK3R5_6], 121553987 [PIK3R5_6], 121553991 [PIK3R5_6], 121570393 [PIK3R5_6], 121570394 [PIK3R5_6], 123481092 [PIK3R5_6], 123486315 [PIK3R5_6]) and 121547367 [PRKCE] group (121547367 [PRKCE], 121547663 [PRKCE], 121556241 [PRKCE], 121586923 [PRKCE]).
gnb1b group inhibits adcy1a group (adcy1a, adcy3a, adcy8, adcy9a, 121535312 [ADCY1], 121581006 [ADCY1], 121571883 [ADCY2], 121585784 [ADCY2], 121548712 [ADCY3], 121585903 [ADCY3], 121537021 [ADCY5], 121555154 [ADCY5], 121537863 [ADCY6], 121538102 [ADCY6], 121545441 [ADCY6], 121545889 [ADCY6], 121534524 [ADCY7], 121562328 [ADCY7], si:ch211-132f19.7, si:dkey-206f10.1, 121551797 [ADCY9], 121570729 [ADCY9], 121535959 [ADCY10]).
121547367 [PRKCE] group activates kras group (kras, rras, 121532188 [HRAS], 121576390 [HRAS], 121551578 [KRAS], 121577009 [KRAS], 123482642 [KRAS], 121556187 [RRAS2], 121582913 [RRAS2], 123491321 [RRAS2], 121536694 [MRAS], 121555052 [MRAS], 121586955 [MRAS]), 121571853 [SLC9A1]/123487330 [SLC9A1] and mylk4b group (mylk4b, mylk4a, 121536678 [MYLK], 121540038 [MYLK], 121545524 [MYLK], 121548320 [MYLK], 121551681 [MYLK], 121551734 [MYLK], 121560771 [MYLK], 121581322 [MYLK], 121582329 [MYLK]).
mylk4b group activates myl4 group (myl4, 121575888 [MYL2], 121578563 [MYL2], 121535366 [MYL3], 121581054 [MYL3], 121541171 [MYL4], 121550496 [MYL4], 121581754 [MYL4], 121584577 [MYL4]) by phosphorylation.
kras group activates 121538562 [RAF1]/121545408 [RAF1].
121538562 [RAF1]/121545408 [RAF1] activates map2k2b group (map2k2b, map2k2a, 121533527 [MAP2K2], 121581348 [MAP2K2]) by phosphorylation.
map2k2b group activates mapk1 group (mapk1, 121550334 [ERK], 121584339 [ERK], 123491220 [ERK]) by phosphorylation.
mapk1 group activates 121559072 [RPS6KB] group (121559072 [RPS6KB], 121559390 [RPS6KB], 121568011 [RPS6KB], 121573561 [RPS6KB], 121579764 [RPS6KB]) by phosphorylation.
mapk1 group activates 121571853 [SLC9A1]/123487330 [SLC9A1].
121559072 [RPS6KB] group activates rps6.
adcy1a group activates 3',5'-Cyclic AMP.
3',5'-Cyclic AMP activates prkacba group (prkacba, 121535328 [PKA], 121540386 [PKA], 121551300 [PKA], 121553820 [PKA], 121581015 [PKA]).
prkacba group activates 121575665 [LIPE]/121586170 [LIPE] by phosphorylation.
pik3cg group acts indirectly on akt1 group (akt1, akt3a, akt2, akt3b, 121533168 [AKT], 121541975 [AKT], 121544961 [AKT], 121548848 [AKT], 121552196 [AKT], 121567780 [AKT], 121579671 [AKT]) (phosphorylation).
akt1 group activates nos1/nos2b/121530778 [NOS1], mapk1 group and 121556192 [PDE3B]/121582910 [PDE3B] by phosphorylation.
akt1 group indirectly activates mtor.
nos1/nos2b/121530778 [NOS1] activates Nitric oxide.
mtor activates 121559072 [RPS6KB] group by phosphorylation.
mapk1 group activates 121559072 [RPS6KB] group.
mapk1 group induces expression of egr1 group (egr1, 121546902 [EGR1], 121574067 [EGR1], 121579163 [EGR1]) and 121558701 [JAG1]/121567369 [JAG1]/123480992 [JAG1].
121558701 [JAG1]/121567369 [JAG1]/123480992 [JAG1] binds 121550867 [NOTCH3]/121569060 [NOTCH3].
121556192 [PDE3B]/121582910 [PDE3B] inhibits 3',5'-Cyclic AMP.
gnb3a group activates prkaa2 group (prkaa2, prkab1a, prkag3a, prkag2a, prkag3b, 121533332 [PRKAA], 121541495 [PRKAA], 121582705 [PRKAA], 121535471 [PRKAB], 121581220 [PRKAB], 121584142 [PRKAB], 121535291 [PRKAG], 121569204 [PRKAG], 121575256 [PRKAG], 121577615 [PRKAG], 121580982 [PRKAG]), kras group and 121544287 [PLCB] group (121544287 [PLCB], 121544381 [PLCB], 121548687 [PLCB], 121548707 [PLCB], 121552187 [PLCB], 121552683 [PLCB], 121554349 [PLCB], 121559874 [PLCB], 121571248 [PLCB]).
121544287 [PLCB] group activates D-myo-Inositol 1,4,5-trisphosphate and Diacylglycerol.
Diacylglycerol activates 121547367 [PRKCE] group.
D-myo-Inositol 1,4,5-trisphosphate activates itpr1b group (itpr1b, 121575032 [ITPR1], 121575199 [ITPR1], 121577563 [ITPR1], 121532247 [ITPR2], 121577003 [ITPR2], 121538342 [ITPR3], 121546039 [ITPR3]) and ryr1b group (ryr1b, 121541906 [RYR1], 121579541 [RYR1], 121553321 [RYR2], 121563437 [RYR2], 121539250 [RYR3], 121544942 [RYR3], 121548540 [RYR3], 121552358 [RYR3]).
ryr1b group activates Calcium cation.
Calcium cation activates calm2a group (calm2a, 121532106 [CALM], 121539477 [CALM], 121541829 [CALM], 121544751 [CALM], 121548165 [CALM], 121548501 [CALM], 121552067 [CALM], 121560363 [CALM], 121567381 [CALM], 121569347 [CALM], 121578496 [CALM], 121579478 [CALM]).
calm2a group activates mylk4b group and nos1/nos2b/121530778 [NOS1].
prkaa2 group induces expression of plin1.
prkaa2 group indirectly induces expression of ppargc1a/121554508 [PPARGC1A] and 121532733 [KLF2] group (121532733 [KLF2], 121534674 [KLF2], 121577313 [KLF2], 121581604 [KLF2]).
prkaa2 group indirectly represses expression of sphk2 group (sphk2, 121532654 [SPHK], 121551044 [SPHK], 121570397 [SPHK]).
ppargc1a/121554508 [PPARGC1A] induces expression of 121543382 [NRF1]/121550047 [NRF1] and tfam/123481094 [TFAM].
121532733 [KLF2] group induces expression of nos1/nos2b/121530778 [NOS1].
sphk2 group activates Sphingosine 1-phosphate.
pik3c3/121543270 [PIK3R4]/123492728 [PIK3R4] binds 121547181 [BECN]/121557494 [BECN].
121547181 [BECN]/121557494 [BECN] activates map1lc3a group (map1lc3a, 121531768 [MAP1LC], 121533487 [MAP1LC], 121545914 [MAP1LC], 121572391 [MAP1LC], 121576743 [MAP1LC], 123483067 [MAP1LC]).
gnb5b group indirectly activates 121533711 [CAMK4] group (121533711 [CAMK4], 121576450 [CAMK4], 121583405 [CAMK4], 123491562 [CAMK4]).
121533711 [CAMK4] group inhibits hdac4 group (hdac4, 121536646 [HDAC4_5], 121547849 [HDAC4_5], 121550889 [HDAC4_5], 121569042 [HDAC4_5]) by phosphorylation.
hdac4 group represses expression of mef2ca group (mef2ca, mef2d, 121531893 [MEF2A], 121576626 [MEF2A], 121532721 [MEF2B], 121576774 [MEF2B], 121550217 [MEF2C], 121582673 [MEF2C], 121584492 [MEF2C], 121586915 [MEF2D], 123491382 [MEF2D]).
mef2ca group induces expression of 121532733 [KLF2] group.
121535276 [TGFBR1] group activates smad3b/121550213 [SMAD2]/121584646 [SMAD2].
smad3b/121550213 [SMAD2]/121584646 [SMAD2] binds smad4b group (smad4b, 121570091 [SMAD4], 121571774 [SMAD4], 121572434 [SMAD4], 121573846 [SMAD4], 121582175 [SMAD4]).
121554620 [SERPINE1]/121572739 [SERPINE1] inhibits plat/121573292 [PLAT].
plat/121573292 [PLAT] inhibits Fibrin.
The complex of smad4b group + smad3b/121550213 [SMAD2]/121584646 [SMAD2] induces expression of sphk2 group, 121533749 [ACTA2]/121547331 [ACTA2] and 121548985 [CTGF] group (121548985 [CTGF], 121552959 [CTGF], 121572245 [CTGF], 121586801 [CTGF]).
The complex of smad4b group + smad3b/121550213 [SMAD2]/121584646 [SMAD2] represses expression of 121559214 [CDH1] group (121559214 [CDH1], 121559224 [CDH1], 121559744 [CDH1], 121559754 [CDH1]).
121549503 [AGTR1]/123490770 [AGTR1] activates 121554620 [SERPINE1]/121572739 [SERPINE1].

## Genes
mapk1 (121530742): mitogen-activated protein kinase 1 [K04371; EC 2.7.11.24]
121530778: nitric-oxide synthase, brain [K13240; EC 1.14.13.39]
121531644: G1/S-specific cyclin-D1 [K04503]
121531768: microtubule-associated proteins 1A/1B light chain 3B [K10435]
121531893: MADS-box transcription enhancer factor 2A [K09260]
121532106: calmodulin-like protein 4 [K02183]
121532188: GTPase HRas [K02833]
121532236: guanine nucleotide-binding protein G(i) subunit alpha [K04630]
kras (121532244): GTPase KRas isoform X1 [K07827]
121532247: inositol 1,4,5-triphosphate receptor type 2 [K04959]
121532654: sphingosine kinase [K04718; EC 2.7.1.91]
121532721: MADS-box transcription enhancer factor 2B [K09261]
121532733: krueppel-like factor 2 [K17845]
121533168: RAC-gamma serine/threonine-protein kinase [K04456; EC 2.7.11.1]
prkacba (121533289): protein kinase, cAMP-dependent, catalytic, beta a isoform X1 [K04345; EC 2.7.11.11]
121533332: 5'-AMP-activated protein kinase catalytic subunit alpha-2 [K07198; EC 2.7.11.31]
121533487: microtubule-associated proteins 1A/1B light chain 3C-like [K10435]
121533527: dual specificity mitogen-activated protein kinase kinase 2 [K04369; EC 2.7.12.2]
121533711: calcium/calmodulin-dependent protein kinase type IV [K05869; EC 2.7.11.17]
121533749: actin, aortic smooth muscle [K12313]
121533764: guanine nucleotide-binding protein subunit beta-4 [K04538]
adcy1a (121533872): adenylate cyclase type 1 [K08041; EC 4.6.1.1]
mylk4b (121533886): myosin light chain kinase family member 4 isoform X1 [K00907; EC 2.7.11.18]
gng12b (121533913): guanine nucleotide-binding protein G(I)/G(S)/G(O) subunit gamma-12 [K04347]
si:ch211-286b5.5 (121534350): guanine nucleotide-binding protein G(I)/G(S)/G(O) subunit gamma-5 [K04542]
mylk4a (121534442): myosin light chain kinase 2, skeletal/cardiac muscle [K00907; EC 2.7.11.18]
121534524: adenylate cyclase 7 [K08047; EC 4.6.1.1]
121534674: krueppel-like factor 2 [K17845]
adcy8 (121534863): adenylate cyclase type 8 isoform X1 [K08048; EC 4.6.1.1]
121535037: guanine nucleotide-binding protein G(I)/G(S)/G(O) subunit gamma-12 [K04347]
apln (121535203): apelin [K05225]
121535276: TGF-beta receptor type-1-like isoform X1 [K04674; EC 2.7.11.30]
121535291: 5'-AMP-activated protein kinase, regulatory gamma subunit [K07200]
121535312: adenylate cyclase 1 [K08041; EC 4.6.1.1]
121535328: cAMP-dependent protein kinase catalytic subunit beta isoform X1 [K04345; EC 2.7.11.11]
121535366: myosin light chain 3 [K12749]
121535471: 5'-AMP-activated protein kinase, regulatory beta subunit [K07199]
map2k2b (121535511): dual specificity mitogen-activated protein kinase kinase 2b [K04369; EC 2.7.12.2]
121535562: guanine nucleotide-binding protein G(I)/G(S)/G(O) subunit gamma-5 [K04542]
121535959: adenylate cyclase 10 [K11265; EC 4.6.1.1]
121536646: histone deacetylase 4/5 [K11406; EC 3.5.1.98]
121536678: myosin light chain kinase, smooth muscle isoform X1 [K00907; EC 2.7.11.18]
121536694: Ras-related protein M-Ras [K07831]
121537021: adenylate cyclase 5 [K08045; EC 4.6.1.1]
mtor (121537247): serine/threonine-protein kinase mTOR isoform X1 [K07203; EC 2.7.11.1]
121537723: guanine nucleotide-binding protein G(i) subunit alpha [K04630]
121537863: adenylate cyclase 6 [K08046; EC 4.6.1.1]
121538102: adenylate cyclase 6 [K08046; EC 4.6.1.1]
si:rp71-17i16.5 (121538333): phosphatidylinositol 4,5-bisphosphate 3-kinase catalytic subunit gamma isoform [K21289; EC 2.7.1.153]
121538342: inositol 1,4,5-triphosphate receptor type 3 [K04960]
121538443: guanine nucleotide-binding protein G(I)/G(S)/G(T) subunit beta-1 [K04536]
121538562: RAF proto-oncogene serine/threonine-protein kinase-like isoform X1 [K04366; EC 2.7.11.1]
121538660: guanine nucleotide-binding protein G(I)/G(S)/G(O) subunit gamma-13 [K04547]
akt1 (121539230): RAC-alpha serine/threonine-protein kinase [K04456; EC 2.7.11.1]
121539250: ryanodine receptor 3 [K04963]
121539477: calmodulin-1 [K02183]
121539623: guanine nucleotide-binding protein G(I)/G(S)/G(O) subunit gamma-2 [K07826]
121539945: guanine nucleotide-binding protein G(I)/G(S)/G(O) subunit gamma-12 [K04347]
121540038: myosin light chain kinase 2, skeletal/cardiac muscle-like [K00907; EC 2.7.11.18]
prkaa2 (121540184): 5'-AMP-activated protein kinase catalytic subunit alpha-2 [K07198; EC 2.7.11.31]
map2k2a (121540361): dual specificity mitogen-activated protein kinase kinase 2a [K04369; EC 2.7.12.2]
121540386: cAMP-dependent protein kinase catalytic subunit beta isoform X1 [K04345; EC 2.7.11.11]
121540730: guanine nucleotide-binding protein subunit beta-5 [K04539]
121541171: myosin light chain 4 [K12750]
121541196: apelin receptor B-like [K04174]
121541228: guanine nucleotide-binding protein G(I)/G(S)/G(O) subunit gamma-8 [K04544]
121541495: 5'-AMP-activated protein kinase catalytic subunit alpha-1 [K07198; EC 2.7.11.31]
mef2ca (121541524): myocyte enhancer factor 2ca isoform X1 [K04454]
121541829: calmodulin-1 [K02183]
121541831: solute carrier family 8 (sodium/calcium exchanger) [K05849]
121541839: guanine nucleotide-binding protein G(I)/G(S)/G(O) subunit gamma-3 [K04540]
121541906: ryanodine receptor 1 [K04961]
121541975: RAC-beta serine/threonine-protein kinase [K04456; EC 2.7.11.1]
mef2d (121543111): myocyte-specific enhancer factor 2D isoform X1 [K09262]
121543270: phosphoinositide 3-kinase regulatory subunit 4 isoform X1 [K08333; EC 2.7.11.1]
121543382: nuclear respiratory factor 1 [K11831]
adcy3a (121543494): adenylate cyclase type 3 isoform X1 [K08043; EC 4.6.1.1]
121543601: guanine nucleotide-binding protein G(i) subunit alpha [K04630]
121543663: phosphatidylinositol 4,5-bisphosphate 3-kinase catalytic subunit gamma isoform-like [K21289; EC 2.7.1.153]
sphk2 (121543826): LOW QUALITY PROTEIN: sphingosine kinase 2 [K04718; EC 2.7.1.91]
121544287: 1-phosphatidylinositol 4,5-bisphosphate phosphodiesterase beta-1-like isoform X1 [K05858; EC 3.1.4.11]
121544381: 1-phosphatidylinositol 4,5-bisphosphate phosphodiesterase beta-2-like [K05858; EC 3.1.4.11]
slc8a3 (121544557): sodium/calcium exchanger 3 isoform X1 [K05849]
si:ch211-132f19.7 (121544568): adenylate cyclase type 8 [K08048; EC 4.6.1.1]
121544618: guanine nucleotide-binding protein G(I)/G(S)/G(O) subunit gamma-2 [K07826]
121544751: calmodulin-1 [K02183]
121544942: ryanodine receptor 3 [K04963]
121544961: RAC-alpha serine/threonine-protein kinase isoform X1 [K04456; EC 2.7.11.1]
prkag3a (121545208): 5'-AMP-activated protein kinase subunit gamma-1 [K07200]
121545408: RAF proto-oncogene serine/threonine-protein kinase isoform X1 [K04366; EC 2.7.11.1]
121545441: adenylate cyclase 6 [K08046; EC 4.6.1.1]
121545524: myosin light chain kinase 2, skeletal/cardiac muscle [K00907; EC 2.7.11.18]
121545580: guanine nucleotide-binding protein G(I)/G(S)/G(T) subunit beta-1 [K04536]
121545889: adenylate cyclase 6 [K08046; EC 4.6.1.1]
121545914: microtubule-associated proteins 1A/1B light chain 3C [K10435]
121546039: inositol 1,4,5-triphosphate receptor type 3 [K04960]
121546142: guanine nucleotide-binding protein G(i) subunit alpha [K04630]
pik3cg (121546225): phosphatidylinositol 4,5-bisphosphate 3-kinase catalytic subunit gamma isoform [K21289; EC 2.7.1.153]
121546902: early growth response protein 1 [K09203]
smad3b (121547132): mothers against decapentaplegic homolog 3b [K23605]
121547181: beclin-1 [K08334]
121547331: actin, aortic smooth muscle [K12313]
121547367: protein kinase C epsilon type [K18050; EC 2.7.11.13]
121547385: guanine nucleotide-binding protein subunit alpha-13 [K04639]
akt3a (121547648): RAC-gamma serine/threonine-protein kinase [K04456; EC 2.7.11.1]
121547663: protein kinase C epsilon type [K18050; EC 2.7.11.13]
121547849: histone deacetylase 4/5 [K11406; EC 3.5.1.98]
gngt2b (121548010): guanine nucleotide-binding protein G(I)/G(S)/G(O) subunit gamma-T2b [K04549]
121548165: calmodulin-like protein 4 [K02183]
121548320: myosin light chain kinase 3-like isoform X1 [K00907; EC 2.7.11.18]
121548501: calmodulin-1 [K02183]
121548540: ryanodine receptor 3 [K04963]
121548687: 1-phosphatidylinositol 4,5-bisphosphate phosphodiesterase beta-4-like isoform X1 [K05858; EC 3.1.4.11]
121548707: 1-phosphatidylinositol 4,5-bisphosphate phosphodiesterase beta-1-like isoform X1 [K05858; EC 3.1.4.11]
121548712: adenylate cyclase 3 [K08043; EC 4.6.1.1]
si:dkey-206f10.1 (121548808): adenylate cyclase type 8 isoform X1 [K08048; EC 4.6.1.1]
121548848: RAC-alpha serine/threonine-protein kinase-like isoform X1 [K04456; EC 2.7.11.1]
121548985: CCN family member 2 [K06827]
121549044: guanine nucleotide-binding protein G(i) subunit alpha [K04630]
121549503: LOW QUALITY PROTEIN: type-1 angiotensin II receptor [K04166]
121549724: TGF-beta receptor type-1 isoform X1 [K04674; EC 2.7.11.30]
prkag2a (121549886): 5'-AMP-activated protein kinase subunit gamma-2a isoform X1 [K07200]
121550047: nuclear respiratory factor 1 [K11831]
121550213: mothers against decapentaplegic homolog 2 [K04500]
121550217: MADS-box transcription enhancer factor 2C [K04454]
rras (121550297): ras-related protein R-Ras [K07830]
121550312: apelin receptor A [K04174]
121550334: mitogen-activated protein kinase 1 [K04371; EC 2.7.11.24]
hdac4 (121550445): histone deacetylase 4 isoform X1 [K11406; EC 3.5.1.98]
121550472: guanine nucleotide-binding protein G(I)/G(S)/G(O) subunit gamma-T2 [K04549]
121550496: myosin light chain 4 [K12750]
121550867: Notch 3 [K20995]
121550889: histone deacetylase 4/5 [K11406; EC 3.5.1.98]
121550898: phosphoinositide 3-kinase regulatory subunit 6-like isoform X1 [K21290]
121551044: sphingosine kinase [K04718; EC 2.7.1.91]
121551276: guanine nucleotide-binding protein G(q) subunit alpha [K04634]
121551300: LOW QUALITY PROTEIN: cAMP-dependent protein kinase catalytic subunit alpha [K04345; EC 2.7.11.11]
121551334: guanine nucleotide-binding protein G(I)/G(S)/G(O) subunit gamma-5 [K04542]
121551447: guanine nucleotide-binding protein G(I)/G(S)/G(O) subunit gamma-12 [K04347]
121551455: guanine nucleotide-binding protein subunit alpha-13 [K04639]
121551578: GTPase HRas [K07827]
121551681: myosin light chain kinase, smooth muscle isoform X1 [K00907; EC 2.7.11.18]
121551734: myosin light chain kinase, smooth muscle isoform X1 [K00907; EC 2.7.11.18]
121551797: adenylate cyclase 9 [K08049; EC 4.6.1.1]
121552067: calmodulin-1 [K02183]
121552187: 1-phosphatidylinositol 4,5-bisphosphate phosphodiesterase beta-4-like isoform X2 [K05858; EC 3.1.4.11]
121552196: RAC-alpha serine/threonine-protein kinase isoform X1 [K04456; EC 2.7.11.1]
121552358: ryanodine receptor 3 [K04963]
121552683: 1-phosphatidylinositol 4,5-bisphosphate phosphodiesterase beta-1-like isoform X1 [K05858; EC 3.1.4.11]
121552959: CCN family member 2-like [K06827]
121553321: ryanodine receptor 2-like [K04962]
121553329: solute carrier family 8 (sodium/calcium exchanger) [K05849]
calm2a (121553593): calmodulin 2a (phosphorylase kinase, delta) [K02183]
tfam (121553641): transcription factor A, mitochondrial [K11830]
121553820: cAMP-dependent protein kinase catalytic subunit alpha [K04345; EC 2.7.11.11]
adcy9a (121553821): adenylate cyclase type 9 [K08049; EC 4.6.1.1]
121553987: phosphoinositide 3-kinase regulatory subunit 5 [K21290]
121553991: phosphoinositide 3-kinase regulatory subunit 6 isoform X1 [K21290]
121554349: 1-phosphatidylinositol 4,5-bisphosphate phosphodiesterase beta-3 isoform X1 [K05858; EC 3.1.4.11]
121554350: solute carrier family 8 (sodium/calcium exchanger) [K05849]
121554508: alpha peroxisome proliferator-activated receptor gamma coactivator 1-alpha [K07202]
121554620: plasminogen activator inhibitor 1 [K03982]
121555052: Ras-related protein M-Ras [K07831]
prkag3b (121555085): 5'-AMP-activated protein kinase subunit gamma-3b isoform X1 [K07200]
121555154: adenylate cyclase 5 [K08045; EC 4.6.1.1]
gng13b (121555975): guanine nucleotide-binding protein G(I)/G(S)/G(O) subunit gamma-13b [K04547]
121556187: Ras-related protein R-Ras2 [K07830]
121556192: cGMP-inhibited 3',5'-cyclic phosphodiesterase B [K13296; EC 3.1.4.17]
121556241: protein kinase C epsilon type-like [K18050; EC 2.7.11.13]
121557494: beclin-1 [K08334]
121557691: apelin receptor B-like [K04174]
121557697: G1/S-specific cyclin-D1 [K04503]
121558701: jagged-1 [K06052]
121559072: ribosomal protein S6 kinase beta-1-like [K04688; EC 2.7.11.1]
121559214: cadherin 1, type 1, E-cadherin [K05689]
121559224: cadherin 1, type 1, E-cadherin [K05689]
121559390: LOW QUALITY PROTEIN: ribosomal protein S6 kinase beta-2 [K04688; EC 2.7.11.1]
121559744: cadherin 1, type 1, E-cadherin [K05689]
121559754: cadherin 1, type 1, E-cadherin [K05689]
121559874: 1-phosphatidylinositol 4,5-bisphosphate phosphodiesterase beta-1-like isoform X1 [K05858; EC 3.1.4.11]
121560363: calmodulin-1 [K02183]
121560771: myosin light chain kinase, smooth muscle-like isoform X1 [K00907; EC 2.7.11.18]
rps6 (121562225): 40S ribosomal protein S6 [K02991]
121562328: adenylate cyclase 7 [K08047; EC 4.6.1.1]
121563437: LOW QUALITY PROTEIN: ryanodine receptor 2-like [K04962]
121564074: solute carrier family 8 (sodium/calcium exchanger) [K05849]
gnb3a (121564969): guanine nucleotide-binding protein G(I)/G(S)/G(T) subunit beta-3a isoform X1 [K07825]
121565780: guanine nucleotide-binding protein G(I)/G(S)/G(O) subunit gamma-8 [K04544]
akt2 (121566954): RAC-beta serine/threonine-protein kinase [K04456; EC 2.7.11.1]
121567369: jagged-1 [K06052]
121567381: calmodulin-1 [K02183]
121567519: solute carrier family 8 (sodium/calcium exchanger) [K05849]
121567780: RAC-beta serine/threonine-protein kinase [K04456; EC 2.7.11.1]
ryr1b (121567835): ryanodine receptor 1b isoform X4 [K04961]
121568011: ribosomal protein S6 kinase beta-1-like [K04688; EC 2.7.11.1]
121568060: guanine nucleotide-binding protein subunit beta-5 [K04539]
nos2b (121568339): nitric oxide synthase 2b, inducible [K13241; EC 1.14.13.39]
121568770: guanine nucleotide-binding protein G(I)/G(S)/G(O) subunit gamma-12 [K04347]
121569042: histone deacetylase 4/5 [K11406; EC 3.5.1.98]
121569060: Notch 3 [K20995]
121569133: TGF-beta receptor type-1-like isoform X1 [K04674; EC 2.7.11.30]
121569204: 5'-AMP-activated protein kinase, regulatory gamma subunit [K07200]
121569347: calmodulin-1 [K02183]
121569987: guanine nucleotide-binding protein subunit alpha-13 [K04639]
121570091: mothers against decapentaplegic homolog 4 [K04501]
121570393: phosphoinositide 3-kinase regulatory subunit 6 isoform X1 [K21290]
121570394: phosphoinositide 3-kinase regulatory subunit 5 [K21290]
121570397: sphingosine kinase [K04718; EC 2.7.1.91]
121570556: guanine nucleotide-binding protein G(I)/G(S)/G(O) subunit gamma-T2 [K04549]
myl4 (121570581): myosin light chain 4 [K12750]
121570729: adenylate cyclase 9 [K08049; EC 4.6.1.1]
ppargc1a (121571183): peroxisome proliferator-activated receptor gamma coactivator 1-alpha isoform X1 [K07202]
121571248: 1-phosphatidylinositol 4,5-bisphosphate phosphodiesterase beta-3-like [K05858; EC 3.1.4.11]
121571555: guanine nucleotide-binding protein G(I)/G(S)/G(T) subunit beta-3 [K07825]
121571774: mothers against decapentaplegic homolog 4 [K04501]
121571853: solute carrier family 9 (sodium/hydrogen exchanger), member 1 [K05742]
121571883: adenylate cyclase 2 [K08042; EC 4.6.1.1]
121572000: solute carrier family 8 (sodium/calcium exchanger) [K05849]
pik3c3 (121572210): phosphatidylinositol 3-kinase catalytic subunit type 3 isoform X1 [K00914; EC 2.7.1.137]
121572245: CCN family member 2 isoform X2 [K06827]
121572361: solute carrier family 8 (sodium/calcium exchanger) [K05849]
121572391: microtubule-associated proteins 1A/1B light chain 3C [K10435]
121572434: mothers against decapentaplegic homolog 4 [K04501]
121572739: plasminogen activator inhibitor 1 [K03982]
121572968: guanine nucleotide-binding protein G(T) subunit gamma-T1 [K04548]
121573292: tissue plasminogen activator [K01343; EC 3.4.21.68]
121573328: G1/S-specific cyclin-D1 [K04503]
gng10 (121573359): guanine nucleotide-binding protein G(I)/G(S)/G(O) subunit gamma-10 [K04545]
121573520: guanine nucleotide-binding protein G(q) subunit alpha [K04634]
121573561: ribosomal protein S6 kinase beta-1 isoform X1 [K04688; EC 2.7.11.1]
121573631: guanine nucleotide-binding protein G(I)/G(S)/G(T) subunit beta-2 [K04537]
121573846: mothers against decapentaplegic homolog 4 [K04501]
121574067: early growth response protein 1 [K09203]
121574276: apelin receptor B [K04174]
121574862: guanine nucleotide-binding protein G(I)/G(S)/G(T) subunit beta-1 [K04536]
121574883: guanine nucleotide-binding protein G(i) subunit alpha [K04630]
121575032: inositol 1,4,5-triphosphate receptor type 1 [K04958]
121575199: inositol 1,4,5-triphosphate receptor type 1 [K04958]
121575227: guanine nucleotide-binding protein G(i) subunit alpha [K04630]
121575256: 5'-AMP-activated protein kinase, regulatory gamma subunit [K07200]
121575280: guanine nucleotide-binding protein G(i) subunit alpha [K04630]
121575665: hormone-sensitive lipase [K07188; EC 3.1.1.79]
121575888: myosin regulatory light chain 2 [K10351]
121576390: GTPase HRas [K02833]
121576450: calcium/calmodulin-dependent protein kinase type IV isoform X1 [K05869; EC 2.7.11.17]
121576523: guanine nucleotide-binding protein subunit beta-4 [K04538]
plin1 (121576617): perilipin-1 isoform X1 [K08768]
121576626: MADS-box transcription enhancer factor 2A [K09260]
121576743: microtubule-associated proteins 1A/1B light chain 3B [K10435]
121576774: MADS-box transcription enhancer factor 2B [K09261]
121577003: inositol 1,4,5-triphosphate receptor type 2 [K04959]
121577009: GTPase KRas isoform X1 [K07827]
121577016: guanine nucleotide-binding protein G(i) subunit alpha [K04630]
121577046: G1/S-specific cyclin-D1 [K04503]
121577313: krueppel-like factor 2 [K17845]
121577563: inositol 1,4,5-triphosphate receptor type 1 [K04958]
121577586: guanine nucleotide-binding protein G(i) subunit alpha [K04630]
121577615: 5'-AMP-activated protein kinase, regulatory gamma subunit [K07200]
121577636: guanine nucleotide-binding protein G(i) subunit alpha [K04630]
itpr1b (121578264): inositol 1,4,5-trisphosphate receptor type 1 isoform X1 [K04958]
121578386: guanine nucleotide-binding protein G(i) subunit alpha [K04630]
gnb1b (121578404): guanine nucleotide binding protein (G protein), beta polypeptide 1b [K04536]
121578496: calglandulin-like [K02183]
121578563: myosin regulatory light chain 2 [K10351]
121579163: early growth response protein 1 [K09203]
slc8a2a (121579284): sodium/calcium exchanger 2a [K05849]
121579285: solute carrier family 8 (sodium/calcium exchanger) [K05849]
121579478: calmodulin-1 [K02183]
121579483: solute carrier family 8 (sodium/calcium exchanger) [K05849]
121579490: guanine nucleotide-binding protein G(I)/G(S)/G(O) subunit gamma-3 [K04540]
121579541: ryanodine receptor 1 [K04961]
121579671: RAC-beta serine/threonine-protein kinase [K04456; EC 2.7.11.1]
121579764: ribosomal protein S6 kinase beta-1 [K04688; EC 2.7.11.1]
121579830: guanine nucleotide-binding protein G(I)/G(S)/G(T) subunit beta-2 [K04537]
gnb5b (121579923): guanine nucleotide-binding protein subunit beta-5b isoform X1 [K04539]
121580567: guanine nucleotide-binding protein G(I)/G(S)/G(O) subunit gamma-4 [K04541]
121580743: guanine nucleotide-binding protein G(I)/G(S)/G(O) subunit gamma-12 [K04347]
121580966: TGF-beta receptor type-1-like [K04674; EC 2.7.11.30]
121580982: 5'-AMP-activated protein kinase, regulatory gamma subunit [K07200]
121581006: adenylate cyclase 1 [K08041; EC 4.6.1.1]
121581015: cAMP-dependent protein kinase catalytic subunit beta isoform X1 [K04345; EC 2.7.11.11]
121581054: myosin light chain 3 [K12749]
121581074: guanine nucleotide-binding protein G(I)/G(S)/G(O) subunit gamma-5 [K04542]
121581220: 5'-AMP-activated protein kinase, regulatory beta subunit [K07199]
121581322: myosin light chain kinase family member 4-like [K00907; EC 2.7.11.18]
121581348: dual specificity mitogen-activated protein kinase kinase 2 [K04369; EC 2.7.12.2]
121581604: krueppel-like factor 2 [K17845]
121581754: myosin light chain 4 [K12750]
121582175: mothers against decapentaplegic homolog 4 [K04501]
121582329: myosin light chain kinase 3-like isoform X1 [K00907; EC 2.7.11.18]
121582397: apelin receptor B [K04174]
prkab1a (121582432): 5'-AMP-activated protein kinase subunit beta-1a isoform X1 [K07199]
121582673: MADS-box transcription enhancer factor 2C [K04454]
121582705: 5'-AMP-activated protein kinase catalytic subunit alpha-1-like [K07198; EC 2.7.11.31]
121582810: guanine nucleotide-binding protein G(q) subunit alpha [K04634]
121582910: cGMP-inhibited 3',5'-cyclic phosphodiesterase B [K13296; EC 3.1.4.17]
121582913: Ras-related protein R-Ras2 [K07830]
121583405: calcium/calmodulin-dependent protein kinase type IV-like [K05869; EC 2.7.11.17]
121584142: 5'-AMP-activated protein kinase, regulatory beta subunit [K07199]
121584147: apelin receptor A-like [K04174]
121584339: mitogen-activated protein kinase 1 [K04371; EC 2.7.11.24]
121584357: guanine nucleotide-binding protein subunit alpha-13 [K04639]
smad4b (121584382): mothers against decapentaplegic homolog 4 [K04501]
121584492: MADS-box transcription enhancer factor 2C [K04454]
121584547: guanine nucleotide-binding protein G(q) subunit alpha [K04634]
121584577: myosin light chain 4 [K12750]
121584646: mothers against decapentaplegic homolog 2 [K04500]
plat (121584981): tissue-type plasminogen activator isoform X1 [K01343; EC 3.4.21.68]
nos1 (121585214): nitric oxide synthase, brain isoform X1 [K13240; EC 1.14.13.39]
gngt1 (121585671): guanine nucleotide-binding protein G(T) subunit gamma-T1 [K04548]
121585784: adenylate cyclase 2 [K08042; EC 4.6.1.1]
121585903: adenylate cyclase 3 [K08043; EC 4.6.1.1]
121586170: hormone-sensitive lipase [K07188; EC 3.1.1.79]
121586434: guanine nucleotide-binding protein G(I)/G(S)/G(T) subunit beta-3 [K07825]
121586801: CCN family member 2-like isoform X1 [K06827]
121586915: myocyte-specific enhancer factor 2D homolog isoform X1 [K09262]
121586923: protein kinase C epsilon type-like [K18050; EC 2.7.11.13]
121586955: Ras-related protein M-Ras [K07831]
121587415: guanine nucleotide-binding protein G(I)/G(S)/G(O) subunit gamma-7 [K04543]
123480992: jagged-1 [K06052]
123481092: phosphoinositide 3-kinase regulatory subunit 6-like [K21290]
123481094: transcription factor A, mitochondrial [K11830]
akt3b (123481415): RAC-gamma serine/threonine-protein kinase [K04456; EC 2.7.11.1]
123481863: solute carrier family 8 (sodium/calcium exchanger) [K05849]
egr1 (123482290): early growth response protein 1 [K09203]
123482505: guanine nucleotide-binding protein G(I)/G(S)/G(O) subunit gamma-5 [K04542]
123482642: GTPase HRas-like [K07827]
123483067: microtubule-associated proteins 1A/1B light chain 3C-like [K10435]
123486315: phosphoinositide 3-kinase regulatory subunit 5-like [K21290]
123487330: solute carrier family 9 (sodium/hydrogen exchanger), member 1 [K05742]
123490770: type-1 angiotensin II receptor-like [K04166]
123491220: mitogen-activated protein kinase 1-like [K04371; EC 2.7.11.24]
123491302: guanine nucleotide-binding protein G(I)/G(S)/G(O) subunit gamma-5 [K04542]
123491321: Ras-related protein R-Ras2 [K07830]
123491382: myocyte-specific enhancer factor 2D homolog isoform X1 [K09262]
123491562: calcium/calmodulin-dependent protein kinase type IV-like isoform X1 [K05869; EC 2.7.11.17]
map1lc3a (123492058): microtubule-associated proteins 1A/1B light chain 3A [K10435]
123492728: phosphoinositide 3-kinase regulatory subunit 4-like isoform X1 [K08333; EC 2.7.11.1]
123493066: solute carrier family 8 (sodium/calcium exchanger) [K05849]

## Compounds on the reference map, across all species
Calcium cation; H+; Diacylglycerol; Fibrin; Nitric oxide; 3',5'-Cyclic AMP; D-myo-Inositol 1,4,5-trisphosphate; Sodium cation; Sphingosine 1-phosphate

## Related pathways
MAPK signaling pathway; Calcium signaling pathway; Autophagy - animal; mTOR signaling pathway; Vascular smooth muscle contraction; Tight junction
